EMBL GEMs Yersinia pestis CO92: Tyrosine, Tryptophan, and Phenylalanine Metabolism
Organism: Yersinia pestis CO92
20 reactions and 25 genes.
The model file names no subsystems; reactions are grouped by the subsystem or pathway that their identifiers have in BiGG, VMH, KEGG or MetaCyc, so a group may be only a fragment of its pathway.

reaction | equation | compartment | EC | gene rule | PMID
3-deoxy-D-arabino-heptulosonate 7-phosphate synthetase | D-Erythrose 4-phosphate + H2O + Phosphoenolpyruvate → 2-Dehydro-3-deoxy-D-arabino-heptonate 7-phosphate + Phosphate | cytosol | 2.5.1.54 | YP_002347376.1 or YP_002348184.1 or YP_008479689.1 | -
3-dehydroquinate synthase | 2-Dehydro-3-deoxy-D-arabino-heptonate 7-phosphate → 3-Dehydroquinate + Phosphate | cytosol | 4.2.3.4 | YP_002345238.1 | -
3-dehydroquinate dehydratase, irreversible | 3-Dehydroquinate → 3-Dehydroshikimate + H2O | cytosol | 4.2.1.10 | YP_002348546.1 | -
Shikimate dehydrogenase | 3-Dehydroshikimate + H+ + NADPH ⇌ NADP+ + Shikimate | cytosol | 1.1.1.282 | YP_002345328.1 or YP_002346621.1 | -
Shikimate kinase | ATP + Shikimate → ADP + H+ + Shikimate 5-phosphate | cytosol | 2.7.1.71 | YP_002345237.1 or YP_002348117.1 | -
3-phosphoshikimate 1-carboxyvinyltransferase | Phosphoenolpyruvate + Shikimate 5-phosphate ⇌ 5-O-(1-Carboxyvinyl)-3-phosphoshikimate + Phosphate | cytosol | 2.5.1.19 | YP_002346413.1 | -
Chorismate synthase | 5-O-(1-Carboxyvinyl)-3-phosphoshikimate → Chorismate + Phosphate | cytosol | 4.2.3.5 | YP_002347698.1 | -
Anthranilate synthase | Chorismate + L-Glutamine → Anthranilate + L-Glutamate + H+ + Pyruvate | cytosol | 4.1.3.27 | YP_002347177.1 and YP_002347179.1 | -
Anthranilate phosphoribosyltransferase | Anthranilate + 5-Phospho-alpha-D-ribose 1-diphosphate → Diphosphate + N-(5-Phospho-D-ribosyl)anthranilate | cytosol | 2.4.2.18 | YP_002347177.1 or YP_002347178.1 or YP_002347484.1 | -
Phosphoribosylanthranilate isomerase (irreversible) | N-(5-Phospho-D-ribosyl)anthranilate → 1-(2-Carboxyphenylamino)-1-deoxy-D-ribulose 5-phosphate | cytosol | 5.3.1.24 | YP_002347176.1 | -
Indole-3-glycerol-phosphate synthase | 1-(2-Carboxyphenylamino)-1-deoxy-D-ribulose 5-phosphate + H+ → C'-(3-Indolyl)-glycerol 3-phosphate + CO2 + H2O | cytosol | 4.1.1.48 | YP_002347176.1 | -
Tryptophan synthase (indoleglycerol phosphate) | C'-(3-Indolyl)-glycerol 3-phosphate + L-Serine → Glyceraldehyde 3-phosphate + H2O + L-Tryptophan | cytosol | 4.2.1.20 | YP_002347174.1 and YP_002347175.1 | -
Tryptophan synthase (indoleglycerol phosphate) | C'-(3-Indolyl)-glycerol 3-phosphate → Glyceraldehyde 3-phosphate + Indole | cytosol | 4.2.1.20 | YP_002347174.1 and YP_002347175.1 | -
Tryptophan synthase (indole) | Indole + L-Serine → H2O + L-Tryptophan | cytosol | 4.2.1.20 | YP_002347174.1 and YP_002347175.1 | -
Phenylalanine transaminase | 2-Oxoglutarate + L-Phenylalanine ⇌ L-Glutamate + Phenylpyruvate | cytosol | 2.6.1.9 | YP_002345402.1 or YP_002345692.1 or YP_002346433.1 or YP_002346925.1 or YP_002346949.1 or YP_002348774.1 | -
Tyrosine transaminase | 2-Oxoglutarate + L-Tyrosine ⇌ 3-(4-Hydroxyphenyl)pyruvate + L-Glutamate | cytosol | 2.6.1.1, 2.6.1.5, 2.6.1.57 | YP_002345402.1 or YP_002345692.1 or YP_002346433.1 or YP_002346949.1 | -
Indolepyruvate ferredoxin oxidoreductase (phenylpyvurate) | CoA + Phenylpyruvate + Ferredoxin (oxidized form 4:2) ⇌ CO2 + H+ + Phenylacetyl-CoA + Ferredoxin (reduced form 4:2) | cytosol | - | - | -
Chorismate mutase | Chorismate → Prephenate | cytosol | 5.4.99.5 | YP_002348183.1 | -
Prephenate dehydrogenase | NAD+ + Prephenate → 3-(4-Hydroxyphenyl)pyruvate + CO2 + NADH | cytosol | 1.3.1.12 | YP_002348183.1 | -
Phospho-L-tyrosine phosphatase (periplasmic) | H2O + Phosphotyrosine → Phosphate + L-Tyrosine | periplasm | - | - | -